NAD(+) biosynthesis in Corynespora cassiicola Philippines

Class: Cofactor biosynthesis. Proteins placed by automatic annotation (unreviewed entries).

Sub-pathway: NAD(+) from nicotinamide D-ribonucleotide
Step 1 of 1: nicotinamide-nucleotide adenylyltransferase (EC 2.7.7.1). Genes: BS50DRAFT_99719 (A0A2T2NFH4)
  beta-nicotinamide D-ribonucleotide + ATP + H(+) = diphosphate + NAD(+) [RHEA:21360]

Sub-pathway: nicotinate D-ribonucleotide from nicotinate
Step 1 of 1: nicotinate phosphoribosyltransferase (EC 6.3.4.21). Genes: BS50DRAFT_571168 (A0A2T2NX31)
  5-phospho-alpha-D-ribose 1-diphosphate + nicotinate + ATP + H2O = nicotinate beta-D-ribonucleotide + ADP + phosphate + diphosphate [RHEA:36163]

Sub-pathway: quinolinate from L-kynurenine
Step 1 of 3: kynurenine 3-monooxygenase (EC 1.14.13.9). Genes: BNA4 (BS50DRAFT_571231, A0A2T2NWV5)
  L-kynurenine + NADPH + O2 + H(+) = 3-hydroxy-L-kynurenine + NADP(+) + H2O [RHEA:20545]
Step 2 of 3: kynureninase (EC 3.7.1.3). Genes: BNA5 (BS50DRAFT_573577, A0A2T2NN29)
  L-kynurenine + H2O = anthranilate + L-alanine + H(+) [RHEA:16813]
  3-hydroxy-L-kynurenine + H2O = 3-hydroxyanthranilate + L-alanine + H(+) [RHEA:25143]
Step 2 of 3: kynureninase (EC 3.7.1.3). Genes: BNA5 (BS50DRAFT_571442, A0A2T2NXK4)
  3-hydroxy-L-kynurenine + H2O = 3-hydroxyanthranilate + L-alanine + H(+) [RHEA:25143]
  L-kynurenine + H2O = anthranilate + L-alanine + H(+) [RHEA:16813]
Step 3 of 3: 3-hydroxyanthranilate 3,4-dioxygenase (EC 1.13.11.6). Genes: BNA1 (BS50DRAFT_531328, A0A2T2NDF4)
  3-hydroxyanthranilate + O2 = (2Z,4Z)-2-amino-3-carboxymuconate 6-semialdehyde [RHEA:17953]

Sub-pathway: nicotinate D-ribonucleotide from quinolinate
Step 1 of 1: nicotinate-nucleotide diphosphorylase (carboxylating) (EC 2.4.2.19). Genes: BS50DRAFT_613042 (A0A2T2NBU2)
  nicotinate beta-D-ribonucleotide + CO2 + diphosphate = quinolinate + 5-phospho-alpha-D-ribose 1-diphosphate + 2 H(+) [RHEA:12733]

Sub-pathway: deamido-NAD(+) from nicotinate D-ribonucleotide
Step 1 of 1: nicotinate-nucleotide adenylyltransferase (EC 2.7.7.18); nicotinamide-nucleotide adenylyltransferase (EC 2.7.7.1). Genes: BS50DRAFT_480933 (A0A2T2PC24)
  nicotinate beta-D-ribonucleotide + ATP + H(+) = deamido-NAD(+) + diphosphate [RHEA:22860]
  beta-nicotinamide D-ribonucleotide + ATP + H(+) = diphosphate + NAD(+) [RHEA:21360]

Sub-pathway: NAD(+) from deamido-NAD(+) (L-Gln route)
Step 1 of 1: NAD(+) synthase (glutamine-hydrolyzing) (EC 6.3.5.1). Genes: BS50DRAFT_672428 (A0A2T2P7C5)
  deamido-NAD(+) + L-glutamine + ATP + H2O = L-glutamate + AMP + diphosphate + NAD(+) + H(+) [RHEA:24384]
